A KEGG organism pathway
Organism: Leptospira mayottensis (Prokaryotes > Bacteria > Spirochaetota > Leptospira)
Genes are placed on KEGG's reference pathway by orthology. The organism may not use every step.

Genes
- DPV73_13720: DNA mismatch repair protein MutS [K03555]
- mutL (DPV73_00315): DNA mismatch repair endonuclease MutL [K03572]
- DPV73_00690: damage-inducible protein [K03657; EC 5.6.2.4]
- DPV73_01955: damage-inducible protein [K03657; EC 5.6.2.4]
- DPV73_13920: ATP-dependent helicase [K03657; EC 5.6.2.4]
- DPV73_14480: AAA family ATPase [K03657; EC 5.6.2.4]
- DPV73_14645: exodeoxyribonuclease VII large subunit [K03601; EC 3.1.11.6]
- DPV73_14650: exodeoxyribonuclease VII small subunit [K03602; EC 3.1.11.6]
- recJ (DPV73_11540): single-stranded-DNA-specific exonuclease RecJ [K07462; EC 3.1.-.-]
- DPV73_08880: single-stranded DNA-binding protein [K03111]
- DPV73_15640: single-stranded DNA-binding protein [K03111]
- DPV73_06785: DNA polymerase III subunit alpha [K02337; EC 2.7.7.7]
- DPV73_05455: DNA polymerase III subunit beta [K02338; EC 2.7.7.7]
- DPV73_05465: hypothetical protein [K02343; EC 2.7.7.7]
- dnaX (DPV73_05570): DNA polymerase III subunit gamma/tau [K02343; EC 2.7.7.7]
- DPV73_05410: DNA polymerase III subunit delta [K02340; EC 2.7.7.7]
- DPV73_04540: DNA ligase (NAD(+)) LigA [K01972; EC 6.5.1.2]
- DPV73_13350: DNA adenine methylase [K06223; EC 2.1.1.72]

The pathway described above: Mismatch repair - Leptospira mayottensis
KEGG pathway lmay03430
Class: Genetic Information Processing > Replication and repair
